Adenosylcobalamin biosynthesis in Natronomonas moolapensis 8.8.11

Class: Cofactor biosynthesis. Proteins placed by automatic annotation (unreviewed entries).

Sub-pathway: cob(II)yrinate a,c-diamide from sirohydrochlorin (anaerobic route)
Step 8 of 10: cobalt-precorrin-6B (C(15))-methyltransferase [decarboxylating] (EC 2.1.1.196). Genes: cbiT (Nmlp_3787, M1Y5Q2)
  Co-precorrin-6B + S-adenosyl-L-methionine = Co-precorrin-7 + S-adenosyl-L-homocysteine + CO2 [RHEA:36067]

Sub-pathway: adenosylcobalamin from cob(II)yrinate a,c-diamide
Step 7 of 7: adenosylcobinamide-GDP ribazoletransferase (EC 2.7.8.26). Genes: cobS (Nmlp_2449, M1XR36)
  alpha-ribazole 5'-phosphate + adenosylcob(III)inamide-GDP = adenosylcob(III)alamin 5'-phosphate + GMP + H(+) [RHEA:23560]
  alpha-ribazole + adenosylcob(III)inamide-GDP = adenosylcob(III)alamin + GMP + H(+) [RHEA:16049]

Not placed at a step:
Member: threonine-phosphate decarboxylase (EC 4.1.1.81). Genes: cobD (Nmlp_2451, M1XKW3)
  O-phospho-L-threonine + H(+) = (R)-1-aminopropan-2-yl phosphate + CO2 [RHEA:11492]
Other members. Genes: cbiE (Nmlp_1044, M1XK48), cbiC (Nmlp_1045, M1XMY7), cbiH1 (Nmlp_3783, M1XTX4), cbiB (Nmlp_2448, M1Y2A6), cbiP (Nmlp_3688, M1Y5G0), cbiH2 (Nmlp_3782, M1Y5P9)
